One subsystem of ecModel_batch_curated (Yeast-Species-GEMs, ec_Eremothecium_sinecaudum_GEM), a genome-scale metabolic model of Eremothecium sinecaudum: 136 reactions and 79 genes.

- acetate + ATP + CoA → acetyl-CoA + AMP + diphosphate in the nucleus. acetyl-CoA synthetase nuclear (EC 6.2.1.1), encoded by ACS2 [YLR153C].
- ATP + glycerone → ADP + dihydroxyacetone phosphate + H+ in the cytoplasm. dihydroxyacetone kinase (EC 2.7.1.28, 2.7.1.29), encoded by DAK2 [YFL053W].
- dihydroxyacetone phosphate + 5.5556e-07 prot_A0A109V039 → glyceraldehyde 3-phosphate in the cytoplasm. triose-phosphate isomerase (No1), encoded by TPI1 [A0A109V039_9SACH].
- glyceraldehyde 3-phosphate + NAD + phosphate + 9.5785e-06 prot_A0A109UYN1 → 1,3-bisphospho-D-glycerate + H+ + NADH in the cytoplasm. glyceraldehyde-3-phosphate dehydrogenase (No1), no gene assigned.
- 1,3-bisphospho-D-glycerate + 5.2411e-07 prot_A0A109V0G8 → 2,3-bisphospho-D-glyceric acid + H+ in the cytoplasm. diphosphoglyceromutase (No1), encoded by GPM1 [A0A109V0G8_9SACH].
- 2,3-bisphospho-D-glyceric acid + H+ + 5.2411e-07 prot_A0A109V0G8 → 1,3-bisphospho-D-glycerate in the cytoplasm. diphosphoglyceromutase (reversible) (No1), encoded by GPM1 [A0A109V0G8_9SACH].
- 1,3-bisphospho-D-glycerate + ADP + 2.8842e-07 prot_A0A0X8HRB3 → 3-phosphonato-D-glycerate(3-) + ATP in the cytoplasm. phosphoglycerate kinase (No1), encoded by PGK1 [A0A0X8HRB3_9SACH].
- 3-phosphonato-D-glycerate(3-) + NAD + 8.9318e-07 prot_A0A120K1Z7 → 3-phospho-hydroxypyruvate + H+ + NADH in the cytoplasm. phosphoglycerate dehydrogenase (No1), encoded by SER33 [A0A120K1Z7_9SACH].
- 3-phospho-hydroxypyruvate + L-glutamate + 0.00011156 prot_A0A0X8HWS0 → 2-oxoglutarate + 3-phospho-serine in the cytoplasm. phosphoserine transaminase (No1), encoded by SER1 [A0A0X8HWS0_9SACH].
- 2-oxoglutarate + CO2 + NADPH → isocitrate + NADP(+) in the cytoplasm. isocitrate dehydrogenase (NADP) (reversible) (EC 1.1.1.42), encoded by IDP2 [YLR174W].
- isocitrate + NADP(+) → 2-oxoglutarate + CO2 + NADPH in the cytoplasm. isocitrate dehydrogenase (NADP) (EC 1.1.1.42), encoded by IDP2 [YLR174W].
- 2-oxoglutarate + L-aspartate → pmet_r_0216 in the cytoplasm. aspartate transaminase (arm), encoded by AAT2 [A0A0X8HUJ6_9SACH] or AAT1 [A0A125RDX8_9SACH].
- pmet_r_0216 + 8.6266e-07 prot_A0A0X8HUJ6 → L-glutamate + oxaloacetate in the cytoplasm. aspartate transaminase (No1), encoded by AAT2 [A0A0X8HUJ6_9SACH].
- L-glutamate + oxaloacetate → pmet_r_0216_REV in the cytoplasm. aspartate transaminase (reversible) (arm), encoded by AAT2 [A0A0X8HUJ6_9SACH] or AAT1 [A0A125RDX8_9SACH].
- 4.8393e-07 prot_A0A0X8HUJ6 + pmet_r_0216_REV → 2-oxoglutarate + L-aspartate in the cytoplasm. aspartate transaminase (reversible) (No1), encoded by AAT2 [A0A0X8HUJ6_9SACH].
- 2-oxoglutarate + erythro-4-hydroxy-L-glutamic acid + 8.6266e-07 prot_A0A0X8HUJ6 → 4-hydroxy-2-oxoglutarate + L-glutamate in the cytoplasm. L-erythro-4-hydroxyglutamate:2-oxoglutarate aminotransferase (No1), encoded by AAT2 [A0A0X8HUJ6_9SACH].
- 4.8393e-07 prot_A0A125RDX8 + pmet_r_0216_REV → 2-oxoglutarate + L-aspartate in the cytoplasm. aspartate transaminase (reversible) (No2), encoded by AAT1 [A0A125RDX8_9SACH].
- ATP + oxaloacetate → ADP + CO2 + phosphoenolpyruvate in the cytoplasm. phosphoenolpyruvate carboxykinase (EC 4.1.1.49), encoded by PCK1 [A0A0X8HWY6_9SACH].
- H2O + phosphoenolpyruvate → 2-phospho-D-glyceric acid in the cytoplasm. enolase (reversible) (EC 4.2.1.11), encoded by ERR2 [A0A109UZC9_9SACH] or ENO1 [YGR254W] or ENO2 [YHR174W] or ERR3 [YMR323W] or ERR1 [YOR393W].
- 2-phospho-D-glyceric acid → H2O + phosphoenolpyruvate in the cytoplasm. enolase (EC 4.2.1.11), encoded by ERR2 [A0A109UZC9_9SACH] or ENO1 [YGR254W] or ENO2 [YHR174W] or ERR3 [YMR323W] or ERR1 [YOR393W].
- ADP + H+ + phosphoenolpyruvate + 1.1973e-06 prot_A0A0X8HT91 → ATP + pyruvate in the cytoplasm. pyruvate kinase (No1), encoded by AW171_hschr52992 [A0A0X8HT91_9SACH].
- ATP + bicarbonate + pyruvate + 4.6296e-06 prot_A0A109UYA7 → ADP + H+ + oxaloacetate + phosphate in the cytoplasm. pyruvate carboxylase (No1), encoded by PYC2 [A0A109UYA7_9SACH].
- H+ + NADH + oxaloacetate → (S)-malate + NAD in the cytoplasm. malate dehydrogenase, cytoplasmic (reversible) (EC 1.1.1.37), encoded by MDH2 [A0A120K0R4_9SACH].
- (S)-malate + NAD → H+ + NADH + oxaloacetate in the cytoplasm. malate dehydrogenase, cytoplasmic (EC 1.1.1.37), encoded by MDH2 [A0A120K0R4_9SACH].
- (S)-malate → fumarate + H2O in the cytoplasm. fumarase, cytoplasmic (reversible) (EC 4.2.1.2), encoded by FUM1 [A0A0X8HRK6_9SACH].
- fumarate + H2O → (S)-malate in the cytoplasm. fumarase, cytoplasmic (EC 4.2.1.2), encoded by FUM1 [A0A0X8HRK6_9SACH].
- 2-phospho-D-glyceric acid → pmet_r_0893_REV in the cytoplasm. phosphoglycerate mutase (reversible) (arm), encoded by AW171_hschr265 [A0A120K0P8_9SACH] or GPM1 [A0A109V0G8_9SACH].
- 5.2411e-07 prot_A0A120K0P8 + pmet_r_0893_REV → 3-phosphonato-D-glycerate(3-) in the cytoplasm. phosphoglycerate mutase (reversible) (No1), encoded by AW171_hschr265 [A0A120K0P8_9SACH].
- 3-phosphonato-D-glycerate(3-) → pmet_r_0893 in the cytoplasm. phosphoglycerate mutase (arm), encoded by AW171_hschr265 [A0A120K0P8_9SACH] or GPM1 [A0A109V0G8_9SACH].
- pmet_r_0893 + 5.2411e-07 prot_A0A120K0P8 → 2-phospho-D-glyceric acid in the cytoplasm. phosphoglycerate mutase (No1), encoded by AW171_hschr265 [A0A120K0P8_9SACH].
- 5.2411e-07 prot_A0A109V0G8 + pmet_r_0893 → 2-phospho-D-glyceric acid in the cytoplasm. phosphoglycerate mutase (No2), encoded by GPM1 [A0A109V0G8_9SACH].
- 3-phosphonato-D-glycerate(3-) + ATP + 7.8468e-07 prot_A0A0X8HRB3 → 1,3-bisphospho-D-glycerate + ADP in the cytoplasm. phosphoglycerate kinase (reversible) (No1), encoded by PGK1 [A0A0X8HRB3_9SACH].
- 1,3-bisphospho-D-glycerate + H+ + NADH + 3.7742e-06 prot_A0A109UYN1 → glyceraldehyde 3-phosphate + NAD + phosphate in the cytoplasm. glyceraldehyde-3-phosphate dehydrogenase (reversible) (No1), no gene assigned.
- glyceraldehyde 3-phosphate + sedoheptulose 7-phosphate + 2.1368e-05 prot_A0A0X8HUM8 → D-erythrose 4-phosphate + D-fructose 6-phosphate in the cytoplasm. transaldolase (No1), encoded by TAL1 [A0A0X8HUM8_9SACH].
- D-erythrose 4-phosphate + D-xylulose 5-phosphate + 2.851e-06 prot_A0A109UWT9 → D-fructose 6-phosphate + glyceraldehyde 3-phosphate in the cytoplasm. transketolase 2 (No1), encoded by AW171_hschr2294 [A0A109UWT9_9SACH].
- ATP + D-fructose 6-phosphate + 7.7809e-07 prot_A0A0X8HTZ2 → ADP + D-fructose 1,6-bisphosphate + H+ in the cytoplasm. phosphofructokinase (No1), encoded by PFK1 [A0A0X8HTZ2_9SACH].
- D-fructose 1,6-bisphosphate + H2O → D-fructose 6-phosphate + phosphate in the cytoplasm. fructose-bisphosphatase (EC 3.1.3.11), encoded by FBP1 [A0A109UWM0_9SACH].
- D-fructose 6-phosphate + 4.2735e-07 prot_A0A0X8HSU0 → D-glucose 6-phosphate in the cytoplasm. glucose-6-phosphate isomerase (reversible) (No1), encoded by PGI1 [A0A0X8HSU0_9SACH].
- D-glucose 6-phosphate + NADP(+) + 3.3467e-06 prot_A0A120K1L2 → 6-O-phosphono-D-glucono-1,5-lactone + H+ + NADPH in the cytoplasm. glucose 6-phosphate dehydrogenase (No1), encoded by ZWF1 [A0A120K1L2_9SACH].
- 6-O-phosphono-D-glucono-1,5-lactone + H2O → 6-phospho-D-gluconate + H+ in the cytoplasm. 6-phosphogluconolactonase (EC 3.1.1.31), encoded by AW171_hschr74455 [A0A0X8HVY8_9SACH] or SOL3 [YHR163W].
- 6-phospho-D-gluconate + NADP(+) + 3.8052e-06 prot_A0A109UWH7 → CO2 + D-ribulose 5-phosphate + NADPH in the cytoplasm. phosphogluconate dehydrogenase (No1), encoded by AW171_hschr31709 [A0A109UWH7_9SACH].
- D-ribulose 5-phosphate → ribose-5-phosphate in the cytoplasm. ribose-5-phosphate isomerase (EC 5.3.1.6), encoded by RKI1 [A0A0X8HU84_9SACH].
- ATP + ribose-5-phosphate → AMP + H+ + PRPP in the cytoplasm. phosphoribosylpyrophosphate synthetase (EC 2.7.6.1), encoded by (PRS1 [A0A0X8HR72_9SACH] and PRS2 [YER099C]) or (PRS1 [A0A0X8HR72_9SACH] and PRS3 [A0A0X8HVG8_9SACH]) or (PRS1 [A0A0X8HR72_9SACH] and AW171_hschr84684 [A0A109V096_9SACH]) or (PRS2 [YER099C] and PRS5 [A0A125RE09_9SACH]) or (AW171_hschr84684 [A0A109V096_9SACH] and PRS5 [A0A125RE09_9SACH]).
- ribose-5-phosphate → D-ribulose 5-phosphate in the cytoplasm. ribose-5-phosphate isomerase (reversible) (EC 5.3.1.6), encoded by RKI1 [A0A0X8HU84_9SACH].
- D-ribulose 5-phosphate + 2.1368e-07 prot_A0A109UX06 → D-xylulose 5-phosphate in the cytoplasm. ribulose 5-phosphate 3-epimerase (No1), encoded by RPE1 [A0A109UX06_9SACH].
- D-xylulose 5-phosphate + ribose-5-phosphate + 2.851e-06 prot_A0A109UWT9 → glyceraldehyde 3-phosphate + sedoheptulose 7-phosphate in the cytoplasm. transketolase 1 (No1), encoded by AW171_hschr2294 [A0A109UWT9_9SACH].
- dihydroxyacetone phosphate + glyceraldehyde 3-phosphate + 0.13889 prot_A0A0X8HSX2 → D-fructose 1,6-bisphosphate in the cytoplasm. fructose-bisphosphate aldolase (reversible) (No1), encoded by FBA1 [A0A0X8HSX2_9SACH].
- D-fructose 1,6-bisphosphate + 6.0386e-06 prot_A0A0X8HSX2 → dihydroxyacetone phosphate + glyceraldehyde 3-phosphate in the cytoplasm. fructose-bisphosphate aldolase (No1), encoded by FBA1 [A0A0X8HSX2_9SACH].
- D-glyceraldehyde + dihydroxyacetone phosphate + 0.13889 prot_A0A0X8HSX2 → D-fructose 1-phosphate in the cytoplasm. D-fructose 1-phosphate D-glyceraldehyde-3-phosphate-lyase (reversible) (No1), encoded by FBA1 [A0A0X8HSX2_9SACH].
- D-fructose 1-phosphate + 4.5687e-05 prot_A0A0X8HSX2 → D-glyceraldehyde + dihydroxyacetone phosphate in the cytoplasm. D-fructose 1-phosphate D-glyceraldehyde-3-phosphate-lyase (No1), encoded by FBA1 [A0A0X8HSX2_9SACH].
- D-erythrose 4-phosphate + dihydroxyacetone phosphate + 0.13889 prot_A0A0X8HSX2 → sedoheptulose 1,7-bisphosphate in the cytoplasm. sedoheptulose 1,7-bisphosphate D-glyceraldehyde-3-phosphate-lyase (reversible) (No1), encoded by FBA1 [A0A0X8HSX2_9SACH].
- sedoheptulose 1,7-bisphosphate → phosphate + sedoheptulose 7-phosphate in the cytoplasm. sedoheptulose bisphosphatase (EC 3.1.3.37), encoded by SHB17 [A0A109UXG2_9SACH].
- ATP + sedoheptulose 7-phosphate + 7.7809e-07 prot_A0A0X8HTZ2 → ADP + H+ + sedoheptulose 1,7-bisphosphate in the cytoplasm. phosphofructokinase (s7p) (No1), encoded by PFK1 [A0A0X8HTZ2_9SACH].
- sedoheptulose 1,7-bisphosphate + 0.092593 prot_A0A0X8HSX2 → D-erythrose 4-phosphate + dihydroxyacetone phosphate in the cytoplasm. sedoheptulose 1,7-bisphosphate D-glyceraldehyde-3-phosphate-lyase (No1), encoded by FBA1 [A0A0X8HSX2_9SACH].
- D-erythrose 4-phosphate + D-fructose 6-phosphate + 1.213e-05 prot_A0A0X8HUM8 → glyceraldehyde 3-phosphate + sedoheptulose 7-phosphate in the cytoplasm. transaldolase (reversible) (No1), encoded by TAL1 [A0A0X8HUM8_9SACH].
- glyceraldehyde 3-phosphate + sedoheptulose 7-phosphate + 2.851e-06 prot_A0A109UWT9 → D-xylulose 5-phosphate + ribose-5-phosphate in the cytoplasm. transketolase 1 (reversible) (No1), encoded by AW171_hschr2294 [A0A109UWT9_9SACH].
- D-xylulose 5-phosphate + 2.1368e-07 prot_A0A109UX06 → D-ribulose 5-phosphate in the cytoplasm. ribulose 5-phosphate 3-epimerase (reversible) (No1), encoded by RPE1 [A0A109UX06_9SACH].
- D-fructose 6-phosphate + glyceraldehyde 3-phosphate + 2.851e-06 prot_A0A109UWT9 → D-erythrose 4-phosphate + D-xylulose 5-phosphate in the cytoplasm. transketolase 2 (reversible) (No1), encoded by AW171_hschr2294 [A0A109UWT9_9SACH].
- glyceraldehyde 3-phosphate + 1.6633e-08 prot_A0A109V039 → dihydroxyacetone phosphate in the cytoplasm. triose-phosphate isomerase (reversible) (No1), encoded by TPI1 [A0A109V039_9SACH].
- D-glucose 6-phosphate + 2.7778e-07 prot_A0A0X8HSU0 → D-fructose 6-phosphate in the cytoplasm. glucose-6-phosphate isomerase (No1), encoded by PGI1 [A0A0X8HSU0_9SACH].
- 5.2411e-07 prot_A0A109V0G8 + pmet_r_0893_REV → 3-phosphonato-D-glycerate(3-) in the cytoplasm. phosphoglycerate mutase (reversible) (No2), encoded by GPM1 [A0A109V0G8_9SACH].
- pmet_r_0216 + 8.6266e-07 prot_A0A125RDX8 → L-glutamate + oxaloacetate in the cytoplasm. aspartate transaminase (No2), encoded by AAT1 [A0A125RDX8_9SACH].
- isocitrate → glyoxylate + succinate in the cytoplasm. isocitrate lyase (EC 4.1.3.1, 4.1.3.30), encoded by ICL1 [A0A0X8HRB2_9SACH].
- acetyl-CoA + glyoxylate + H2O + 1.7253e-06 prot_A0A120K1T5 → (S)-malate + CoA + H+ in the cytoplasm. malate synthase (No1), encoded by MLS1 [A0A120K1T5_9SACH].
- isocitrate → cis-aconitate + H2O in the cytoplasm. cis-aconitate(3-) to isocitrate (reversible) (EC 4.2.1.3), encoded by ACO1 [YLR304C].
- cis-aconitate + H2O → isocitrate in the cytoplasm. cis-aconitate(3-) to isocitrate (EC 4.2.1.3), encoded by ACO1 [YLR304C].
- cis-aconitate + H2O → citrate in the cytoplasm. citrate to cis-aconitate(3-), cytoplasmic (reversible) (EC 4.2.1.3), encoded by ACO1 [YLR304C].
- citrate → cis-aconitate + H2O in the cytoplasm. citrate to cis-aconitate(3-), cytoplasmic (EC 4.2.1.3), encoded by ACO1 [YLR304C].
- 3-phospho-serine + H2O → L-serine + phosphate in the cytoplasm. phosphoserine phosphatase (L-serine) (EC 3.1.3.3), encoded by SER2 [A0A109UW45_9SACH].
- L-serine + THF → 5,10-methylenetetrahydrofolate + H2O + L-glycine in the cytoplasm. glycine hydroxymethyltransferase (EC 2.1.2.1), encoded by SHM2 [YLR058C].
- 5,10-methylenetetrahydrofolate + H2O + L-glycine → L-serine + THF in the cytoplasm. glycine hydroxymethyltransferase (reversible) (EC 2.1.2.1), encoded by SHM2 [YLR058C].
- L-serine → ammonium + pyruvate in the cytoplasm. L-serine deaminase (EC 4.3.1.17, 4.3.1.19), encoded by CHA1 [A0A109UY57_9SACH].
- 5,10-methylenetetrahydrofolate + 2 H+ + NADPH → pmet_r_0080 in the cytoplasm. 5,10-methylenetetrahydrofolate reductase (NADPH) (arm), encoded by MET13 [A0A109UYE2_9SACH] or MET12 [A0A0X8HWC9_9SACH].
- pmet_r_0080 + 1.7361e-06 prot_A0A109UYE2 → 5-methyltetrahydrofolate + NADP(+) in the cytoplasm. 5,10-methylenetetrahydrofolate reductase (NADPH) (No1), encoded by MET13 [A0A109UYE2_9SACH].
- pmet_r_0080 + 1.7361e-06 prot_A0A0X8HWC9 → 5-methyltetrahydrofolate + NADP(+) in the cytoplasm. 5,10-methylenetetrahydrofolate reductase (NADPH) (No2), encoded by MET12 [A0A0X8HWC9_9SACH].
- isocitrate + NADP(+) → 2-oxoglutarate + CO2 + NADPH in the peroxisome. isocitrate dehydrogenase (NADP+), peroxisomal (EC 1.1.1.42), encoded by IDP3 [YNL009W].
- 2-oxoglutarate [peroxisome] + L-aspartate [peroxisome] + 8.6266e-07 prot_A0A0X8HUJ6 [cytoplasm] → L-glutamate [peroxisome] + oxaloacetate [peroxisome]. aspartate transaminase (No1), encoded by AAT2 [A0A0X8HUJ6_9SACH].
- 3-(4-hydroxyphenyl)pyruvate [peroxisome] + L-glutamate [peroxisome] + 4.1459e-07 prot_A0A0X8HUJ6 [cytoplasm] → 2-oxoglutarate [peroxisome] + L-tyrosine [peroxisome]. tyrosine transaminase (No1), encoded by AAT2 [A0A0X8HUJ6_9SACH].
- 2-oxoglutarate [peroxisome] + erythro-4-hydroxy-L-glutamic acid [peroxisome] + 8.6266e-07 prot_A0A0X8HUJ6 [cytoplasm] → 4-hydroxy-2-oxoglutarate [peroxisome] + L-glutamate [peroxisome]. L-erythro-4-hydroxyglutamate:2-oxoglutarate aminotransferase (No1), encoded by AAT2 [A0A0X8HUJ6_9SACH].
- L-glutamate [peroxisome] + oxaloacetate [peroxisome] + 4.8393e-07 prot_A0A0X8HUJ6 [cytoplasm] → 2-oxoglutarate [peroxisome] + L-aspartate [peroxisome]. aspartate transaminase (reversible) (No1), encoded by AAT2 [A0A0X8HUJ6_9SACH].
- acetyl-CoA + H2O + oxaloacetate → citrate + CoA + H+ in the peroxisome. citrate synthase, peroxisomal (EC 2.3.3.16), encoded by CIT2 [YCR005C].
- L-threonine → 2-oxobutanoate + ammonium in the cytoplasm. L-threonine deaminase (EC 4.3.1.17, 4.3.1.19), encoded by CHA1 [A0A109UY57_9SACH].
- acetate + ATP + CoA + 2.9551e-08 prot_A0A120K263 → acetyl-CoA + AMP + diphosphate in the cytoplasm. acetyl-CoA synthetase (No1), encoded by ACS1 [A0A120K263_9SACH].
- 2 acetyl-CoA → acetoacetyl-CoA + CoA in the cytoplasm. acetyl-CoA C-acetyltransferase (EC 2.3.1.9), encoded by ERG10 [A0A0X8HRE7_9SACH].
- acetoacetyl-CoA + CoA → 2 acetyl-CoA in the cytoplasm. acetyl-CoA C-acetyltransferase (reversible) (EC 2.3.1.9), encoded by ERG10 [A0A0X8HRE7_9SACH].
- acetate [mitochondrion] + ATP [mitochondrion] + CoA [mitochondrion] + 2.9551e-08 prot_A0A120K263 [cytoplasm] → acetyl-CoA [mitochondrion] + AMP [mitochondrion] + diphosphate [mitochondrion]. acetyl-CoA synthetase (No1), encoded by ACS1 [A0A120K263_9SACH].
- 2 acetyl-CoA → acetoacetyl-CoA + CoA in the mitochondrion. acetyl-CoA C-acetyltransferase (EC 2.3.1.9), encoded by ERG10 [A0A0X8HRE7_9SACH].
- acetoacetyl-CoA + CoA → 2 acetyl-CoA in the mitochondrion. acetyl-CoA C-acetyltransferase (reversible) (EC 2.3.1.9), encoded by ERG10 [A0A0X8HRE7_9SACH].
- acetyl-CoA + H2O + oxaloacetate → citrate + CoA + H+ in the mitochondrion. citrate synthase (EC 2.3.3.1), encoded by CIT1 [A0A120K2L6_9SACH].
- citrate → cis-aconitate + H2O in the mitochondrion. citrate to cis-aconitate(3-) (EC 4.2.1.3), encoded by ACO1 [YLR304C].
- cis-aconitate + H2O → isocitrate in the mitochondrion. cis-aconitate(3-) to isocitrate (EC 4.2.1.3), encoded by ACO1 [YLR304C].
- isocitrate + NAD → 2-oxoglutarate + CO2 + NADH in the mitochondrion. isocitrate dehydrogenase (NAD+) (EC 1.1.1.41), encoded by IDH1 [A0A109UZ47_9SACH] and IDH2 [A0A109V0J8_9SACH].
- 2-oxoglutarate + L-alanine → L-glutamate + pyruvate in the mitochondrion. L-alanine transaminase (EC 2.6.1.2), encoded by AW171_hschr2447 [A0A120K115_9SACH].
- L-glutamate + oxaloacetate → 2-oxoglutarate + L-aspartate in the mitochondrion. aspartate transaminase (EC 2.6.1.1), encoded by AAT1 [A0A125RDX8_9SACH].
- 2-oxoglutarate + erythro-4-hydroxy-L-glutamic acid → 4-hydroxy-2-oxoglutarate + L-glutamate in the mitochondrion. L-erythro-4-hydroxyglutamate:2-oxoglutarate aminotransferase (EC 2.6.1.1), encoded by AAT1 [A0A125RDX8_9SACH].
- L-glutamate + pyruvate → 2-oxoglutarate + L-alanine in the mitochondrion. L-alanine transaminase (reversible) (EC 2.6.1.2), encoded by AW171_hschr2447 [A0A120K115_9SACH].
- 2-oxoglutarate [mitochondrion] + H+ [mitochondrion] + lipoamide [mitochondrion] + 4.2801e-07 prot_A0A0X8HRS7 [cytoplasm] + 4.2801e-07 prot_A0A109UWQ3 [cytoplasm] + 4.2801e-07 prot_A0A120K1S2 [cytoplasm] → CO2 [mitochondrion] + S(8)-succinyldihydrolipoamide [mitochondrion]. oxoglutarate dehydrogenase (lipoamide) (No1), encoded by KGD2 [A0A109UWQ3_9SACH] and LPD1 [A0A0X8HRS7_9SACH] and KGD1 [A0A120K1S2_9SACH].
- CoA [mitochondrion] + S(8)-succinyldihydrolipoamide [mitochondrion] + 3.0899e-07 prot_A0A0X8HRS7 [cytoplasm] + 3.0899e-07 prot_A0A109UWQ3 [cytoplasm] + 3.0899e-07 prot_A0A120K1S2 [cytoplasm] → dihydrolipoamide [mitochondrion] + succinyl-CoA [mitochondrion]. oxoglutarate dehydrogenase (dihydrolipoamide S-succinyltransferase) (No1), encoded by KGD2 [A0A109UWQ3_9SACH] and LPD1 [A0A0X8HRS7_9SACH] and KGD1 [A0A120K1S2_9SACH].
- dihydrolipoamide [mitochondrion] + NAD [mitochondrion] + 3.0899e-07 prot_A0A0X8HRS7 [cytoplasm] + 3.0899e-07 prot_A0A109UWQ3 [cytoplasm] + 3.0899e-07 prot_A0A120K1S2 [cytoplasm] → H+ [mitochondrion] + lipoamide [mitochondrion] + NADH [mitochondrion]. glycine-cleavage complex (lipoamide) (No1), encoded by KGD2 [A0A109UWQ3_9SACH] and LPD1 [A0A0X8HRS7_9SACH] and KGD1 [A0A120K1S2_9SACH].
- ADP [mitochondrion] + phosphate [mitochondrion] + succinyl-CoA [mitochondrion] + 1.382e-06 prot_A0A0X8HRV1 [cytoplasm] + 1.382e-06 prot_A0A120K2M5 [cytoplasm] → ATP [mitochondrion] + CoA [mitochondrion] + succinate [mitochondrion]. succinate-CoA ligase (ADP-forming) (No1), encoded by LSC2 [A0A0X8HRV1_9SACH] and LSC1 [A0A120K2M5_9SACH].
- succinate + ubiquinone-6 → pmet_r_1021 in the mitochondrion. succinate dehydrogenase (ubiquinone-6) (arm), encoded by (AW171_hschr2831 [A0A120K154_9SACH] and YJL045W and SDH3 [YKL141W] and SDH2 [A0A0X8HT74_9SACH]) or (AW171_hschr2831 [A0A120K154_9SACH] and SDH3 [YKL141W] and SDH1 [A0A0X8HWF2_9SACH] and SDH2 [A0A0X8HT74_9SACH]) or (SHH4 [YLR164W] and YJL045W and SDH3 [YKL141W] and SDH2 [A0A0X8HT74_9SACH]).
- pmet_r_1021 [mitochondrion] + 1.6633e-06 prot_A0A0X8HT74 [cytoplasm] + 1.6633e-06 prot_A0A120K154 [cytoplasm] → fumarate [mitochondrion] + ubiquinol-6 [mitochondrion]. succinate dehydrogenase (ubiquinone-6) (No1), encoded by AW171_hschr2831 [A0A120K154_9SACH] and SDH2 [A0A0X8HT74_9SACH].
- fumarate + H2O → (S)-malate in the mitochondrion. fumarase (EC 4.2.1.2), encoded by FUM1 [A0A0X8HRK6_9SACH].
- (S)-malate + NAD → CO2 + NADH + pyruvate in the mitochondrion. malic enzyme (NAD) (EC 1.1.1.38), encoded by MAE1 [A0A0X8HVP7_9SACH].
- CoA [mitochondrion] + NAD [mitochondrion] + pyruvate [mitochondrion] + 3.9739e-06 prot_A0A0X8HRS7 [cytoplasm] + 3.9739e-06 prot_A0A0X8HVB7 [cytoplasm] + 3.9739e-06 prot_A0A109UY64 [cytoplasm] + 3.9739e-06 prot_A0A120K1D0 [cytoplasm] + 3.9739e-06 prot_A0A120K1W3 [cytoplasm] → acetyl-CoA [mitochondrion] + CO2 [mitochondrion] + NADH [mitochondrion]. pyruvate dehydrogenase (No1), encoded by PDB1 [A0A120K1W3_9SACH] and PDA1 [A0A0X8HVB7_9SACH] and LPD1 [A0A0X8HRS7_9SACH] and PDX1 [A0A120K1D0_9SACH] and LAT1 [A0A109UY64_9SACH].
- (S)-malate + NADP(+) → CO2 + NADPH + pyruvate in the mitochondrion. malic enzyme (NADP) (EC 1.1.1.38), encoded by MAE1 [A0A0X8HVP7_9SACH].
- (S)-malate → fumarate + H2O in the mitochondrion. fumarase (reversible) (EC 4.2.1.2), encoded by FUM1 [A0A0X8HRK6_9SACH].
- fumarate + ubiquinol-6 → pmet_r_1021_REV in the mitochondrion. succinate dehydrogenase (ubiquinone-6) (reversible) (arm), encoded by (AW171_hschr2831 [A0A120K154_9SACH] and YJL045W and SDH3 [YKL141W] and SDH2 [A0A0X8HT74_9SACH]) or (AW171_hschr2831 [A0A120K154_9SACH] and SDH3 [YKL141W] and SDH1 [A0A0X8HWF2_9SACH] and SDH2 [A0A0X8HT74_9SACH]) or (SHH4 [YLR164W] and YJL045W and SDH3 [YKL141W] and SDH2 [A0A0X8HT74_9SACH]).
- 3.4897e-06 prot_A0A0X8HT74 [cytoplasm] + 3.4897e-06 prot_A0A120K154 [cytoplasm] + pmet_r_1021_REV [mitochondrion] → succinate [mitochondrion] + ubiquinone-6 [mitochondrion]. succinate dehydrogenase (ubiquinone-6) (reversible) (No1), encoded by AW171_hschr2831 [A0A120K154_9SACH] and SDH2 [A0A0X8HT74_9SACH].
- 3.4897e-06 prot_A0A0X8HT74 [cytoplasm] + 3.4897e-06 prot_A0A120K154 [cytoplasm] + 3.4897e-06 prot_A0A0X8HWF2 [cytoplasm] + pmet_r_1021_REV [mitochondrion] → succinate [mitochondrion] + ubiquinone-6 [mitochondrion]. succinate dehydrogenase (ubiquinone-6) (reversible) (No2), encoded by AW171_hschr2831 [A0A120K154_9SACH] and SDH1 [A0A0X8HWF2_9SACH] and SDH2 [A0A0X8HT74_9SACH].
- 3.4897e-06 prot_A0A0X8HT74 [cytoplasm] + pmet_r_1021_REV [mitochondrion] → succinate [mitochondrion] + ubiquinone-6 [mitochondrion]. succinate dehydrogenase (ubiquinone-6) (reversible) (No3), encoded by SDH2 [A0A0X8HT74_9SACH].
- (S)-malate [mitochondrion] + NAD [mitochondrion] + 1.5432e-05 prot_A0A0X8HS93 [cytoplasm] → H+ [mitochondrion] + NADH [mitochondrion] + oxaloacetate [mitochondrion]. malate dehydrogenase (No1), encoded by MDH1 [A0A0X8HS93_9SACH].
- H+ [mitochondrion] + NADH [mitochondrion] + oxaloacetate [mitochondrion] + 3.2413e-08 prot_A0A0X8HS93 [cytoplasm] → (S)-malate [mitochondrion] + NAD [mitochondrion]. malate dehydrogenase (reversible) (No1), encoded by MDH1 [A0A0X8HS93_9SACH].
- pmet_r_1021 [mitochondrion] + 1.6633e-06 prot_A0A0X8HT74 [cytoplasm] + 1.6633e-06 prot_A0A120K154 [cytoplasm] + 1.6633e-06 prot_A0A0X8HWF2 [cytoplasm] → fumarate [mitochondrion] + ubiquinol-6 [mitochondrion]. succinate dehydrogenase (ubiquinone-6) (No2), encoded by AW171_hschr2831 [A0A120K154_9SACH] and SDH1 [A0A0X8HWF2_9SACH] and SDH2 [A0A0X8HT74_9SACH].
- pmet_r_1021 [mitochondrion] + 1.6633e-06 prot_A0A0X8HT74 [cytoplasm] → fumarate [mitochondrion] + ubiquinol-6 [mitochondrion]. succinate dehydrogenase (ubiquinone-6) (No3), encoded by SDH2 [A0A0X8HT74_9SACH].
- isocitrate → cis-aconitate + H2O in the mitochondrion. cis-aconitate(3-) to isocitrate (reversible) (EC 4.2.1.3), encoded by ACO1 [YLR304C].
- cis-aconitate + H2O → citrate in the mitochondrion. citrate to cis-aconitate(3-) (reversible) (EC 4.2.1.3), encoded by ACO1 [YLR304C].
- isocitrate [mitochondrion] + NADP(+) [mitochondrion] + 4.7646e-06 prot_A0A0X8HRE4 [cytoplasm] → 2-oxoglutarate [mitochondrion] + CO2 [mitochondrion] + NADPH [mitochondrion]. isocitrate dehydrogenase (No1), encoded by IDP1 [A0A0X8HRE4_9SACH].
- 2-methylbutanal + H+ + NADH + 8.0515e-06 prot_A0A0X8HV18 → 2-methylbutanol + NAD in the cytoplasm. aldehyde dehydrogenase (2-methylbutanol, NAD) (No1), encoded by SFA1 [A0A0X8HV18_9SACH].
- H+ + NADH + phenylacetaldehyde + 8.0515e-06 prot_A0A0X8HV18 → 2-phenylethanol + NAD in the cytoplasm. aldehyde dehydrogenase (2-phenylethanol, NAD) (No1), encoded by SFA1 [A0A0X8HV18_9SACH].
- 3-methylbutanal + H+ + NADH + 8.0515e-06 prot_A0A0X8HV18 → isoamylol + NAD in the cytoplasm. aldehyde dehydrogenase (isoamyl alcohol, NAD) (No1), encoded by SFA1 [A0A0X8HV18_9SACH].
- H+ + isobutyraldehyde + NADH + 8.0515e-06 prot_A0A0X8HV18 → isobutanol + NAD in the cytoplasm. aldehyde dehydrogenase (isobutyl alcohol, NAD) (No1), encoded by SFA1 [A0A0X8HV18_9SACH].
- H+ + indol-3-ylacetaldehyde + NADH + 8.0515e-06 prot_A0A0X8HV18 → NAD + tryptophol in the cytoplasm. aldehyde dehydrogenase (tryptophol, NAD) (No1), encoded by SFA1 [A0A0X8HV18_9SACH].
- 2 hydrogen peroxide [peroxisome] + 3.268e-10 prot_A0A0X8HW29 [cytoplasm] → 2 H2O [peroxisome] + oxygen [peroxisome]. catalase (No1), encoded by CTA1 [A0A0X8HW29_9SACH].
- ATP + D-fructose + 4.9781e-06 prot_A0A0X8HVU3 → ADP + D-fructose 6-phosphate + H+ in the cytoplasm. hexokinase (D-fructose:ATP) (No1), encoded by HXK2 [A0A0X8HVU3_9SACH].
- ATP + D-glucose + 4.9781e-06 prot_A0A0X8HVU3 → ADP + D-glucose 6-phosphate + H+ in the cytoplasm. hexokinase (D-glucose:ATP) (No1), no gene assigned.
- ATP + D-mannose + 4.9781e-06 prot_A0A0X8HVU3 → ADP + D-mannose 6-phosphate + H+ in the cytoplasm. hexokinase (D-mannose:ATP) (No1), encoded by HXK2 [A0A0X8HVU3_9SACH].
- L-threonine [mitochondrion] + 9.6787e-07 prot_A0A109UYD6 [cytoplasm] → 2-oxobutanoate [mitochondrion] + ammonium [mitochondrion]. L-threonine deaminase (No1), encoded by ILV1 [A0A109UYD6_9SACH].
- acetyl-CoA [peroxisome] + glyoxylate [peroxisome] + H2O [peroxisome] + 1.7253e-06 prot_A0A120K1T5 [cytoplasm] → (S)-malate [peroxisome] + CoA [peroxisome] + H+ [peroxisome]. malate synthase (No1), encoded by MLS1 [A0A120K1T5_9SACH].
- formaldehyde + glutathione + NAD + 0.0010404 prot_A0A0X8HV18 → H+ + NADH + S-formylglutathione in the cytoplasm. formaldehyde dehydrogenase (No1), encoded by SFA1 [A0A0X8HV18_9SACH].
- H2O + S-formylglutathione + 9.7466e-06 prot_A0A109UVG4 → formate + glutathione + H+ in the cytoplasm. S-formylglutathione hydralase (No1), encoded by AW171_hschr21123 [A0A109UVG4_9SACH].
- formate + glutathione + H+ + 2.3946e-06 prot_A0A109UVG4 → H2O + S-formylglutathione in the cytoplasm. S-formylglutathione hydralase (reversible) (No1), encoded by AW171_hschr21123 [A0A109UVG4_9SACH].
- L-serine [mitochondrion] + THF [mitochondrion] + 1.8519e-05 prot_A0A109UVA6 [cytoplasm] → 5,10-methylenetetrahydrofolate [mitochondrion] + H2O [mitochondrion] + L-glycine [mitochondrion]. glycine hydroxymethyltransferase (No1), encoded by SHM1 [A0A109UVA6_9SACH].
- 5,10-methylenetetrahydrofolate [mitochondrion] + H2O [mitochondrion] + L-glycine [mitochondrion] + 1.7581e-05 prot_A0A109UVA6 [cytoplasm] → L-serine [mitochondrion] + THF [mitochondrion]. glycine hydroxymethyltransferase (reversible) (No1), encoded by SHM1 [A0A109UVA6_9SACH].
- ATP [mitochondrion] + CoA [mitochondrion] + itaconate [mitochondrion] + 4.7241e-06 prot_A0A0X8HRV1 [cytoplasm] + 4.7241e-06 prot_A0A120K2M5 [cytoplasm] → ADP [mitochondrion] + itaconyl-CoA [mitochondrion] + phosphate [mitochondrion]. itaconate-CoA ligase (ADP-forming) (No1), encoded by LSC2 [A0A0X8HRV1_9SACH] and LSC1 [A0A120K2M5_9SACH].
- ADP [mitochondrion] + itaconyl-CoA [mitochondrion] + phosphate [mitochondrion] + 1.2626e-05 prot_A0A0X8HRV1 [cytoplasm] + 1.2626e-05 prot_A0A120K2M5 [cytoplasm] → ATP [mitochondrion] + CoA [mitochondrion] + itaconate [mitochondrion]. itaconate-CoA ligase (ADP-forming) (reversible) (No1), encoded by LSC2 [A0A0X8HRV1_9SACH] and LSC1 [A0A120K2M5_9SACH].

Subsystem: Carbon metabolism